Gut microbiome atlas model msp_1064: Vitamin B6 metabolism
Organism: unclassified Veillonellaceae (metagenomic species pangenome msp_1064)
5 reactions.
The model file names no subsystems; reactions are grouped by the subsystem or pathway that their identifiers have in BiGG, VMH, KEGG or MetaCyc, so a group may be only a fragment of its pathway.

- ATP + Pyridoxal => ADP + Pyridoxal phosphate in the cytosol. ATP:pyridoxal 5'-phosphotransferase (EC 2.7.1.35), no gene assigned.
- ATP + Pyridoxol => ADP + Pyridoxine phosphate in the cytosol. ATP:pyridoxal 5'-phosphotransferase (EC 2.7.1.35), no gene assigned.
- ATP + PM => ADP + Pyridoxamine phosphate in the cytosol. ATP:pyridoxal 5'-phosphotransferase (EC 2.7.1.35), no gene assigned.
- 2-Oxoglutarate + 4-(Phosphonooxy)-threonine <=> L-Glutamate + 2-Oxo-3-hydroxy-4-phosphobutanoate in the cytosol. O-Phospho-4-hydroxy-L-threonine:2-oxoglutarate aminotransferase (EC 2.6.1.52), no gene assigned.
- H2O + 4-(Phosphonooxy)-threonine => Phosphate + H+ + 4-Hydroxy-L-threonine in the cytosol. O-Phospho-4-hydroxy-L-threonine phospho-lyase (adding water) (EC 4.2.3.1), no gene assigned.